L-lysine degradation via saccharopine pathway in Burkholderia mayonis

Class: Amino-acid degradation. Proteins placed by automatic annotation (unreviewed entries).

Sub-pathway: glutaryl-CoA from L-lysine
Step 6 of 6: dihydrolipoyllysine-residue succinyltransferase (EC 2.3.1.61). Genes: WS70_09775 (A0A1B4FEE3)
  N(6)-[(R)-dihydrolipoyl]-L-lysyl-[protein] + succinyl-CoA = N(6)-[(R)-S(8)-succinyldihydrolipoyl]-L-lysyl-[protein] + CoA [RHEA:15213]
